# Lipid metabolism > fatty acid biosynthesis > plastidial fatty acid synthase (ptFAS) system > ketoacyl-ACP synthase (ptKAS) activities > ketoacyl-ACP synthase I

Organism: Zostera marina
Source: MapMan bin assignment (PLAZA 5.0)

Genes assigned to this bin (1):
- Zosma01g23300

Identifier: 5.1.4.2.1
Parent bin: Lipid metabolism > fatty acid biosynthesis > plastidial fatty acid synthase (ptFAS) system > ketoacyl-ACP synthase (ptKAS) activities
